Carbohydrates and related molecules in Luteipulveratus mongoliensis MN07 A0370
Subsystem of EMBL GEMs Luteipulveratus mongoliensis MN07 A0370, a genome-scale metabolic model of Luteipulveratus mongoliensis MN07 A0370. It holds 12 reactions and 10 genes.
The model file names no subsystems; reactions are grouped by the subsystem or pathway that their identifiers have in BiGG, VMH, KEGG or MetaCyc, so a group may be only a fragment of its pathway.

reaction | equation | compartment | EC | gene rule | PMID
AAMYL_1: Alpha amylase | Starch → Dextrin | extracellular space | 3.2.1.1 | WP_052592996.1 | -
ALDD3: Aldehyde dehydrogenase  propanal  NAD | H2O + Nicotinamide adenine dinucleotide + Propanal → 2 H+ + Nicotinamide adenine dinucleotide - reduced + Propionate (n-C3:0) | cytosol | - | WP_052591396.1 | -
ALDD31_1: Aldehyde dehydrogenase  aminoacetaldehyde  NAD | H2O + Nicotinamide adenine dinucleotide + Aminoacetaldehyde → Glycine + H+ + Nicotinamide adenine dinucleotide - reduced | cytosol | - | WP_052591396.1 | -
ALDD6: Aldehyde dehydrogenase  hexanal  NAD | H2O + Nicotinamide adenine dinucleotide + Hexanal → 2 H+ + Hexanoate (n-C6:0) + Nicotinamide adenine dinucleotide - reduced | cytosol | 1.2.1.3, 1.2.1.36, 1.2.1.48 | WP_052591396.1 | -
ARABRr: Arabinose reductase | L-Arabinose + H+ + Nicotinamide adenine dinucleotide phosphate - reduced ⇌ Nicotinamide adenine dinucleotide phosphate + L Arabinitol | cytosol | 1.1.1.2, 1.1.1.21 | WP_052591440.1 | -
BG_CELLB: Beta glucosidase  cellobiose | H2O + Cellobiose → 2 D-Glucose | extracellular space | 3.2.1.21, 3.2.1.74 | WP_052594100.1 | -
BG_MADG: Beta glucosidase  methyl alpha D glucoside | H2O + Alpha Methyl D glucoside → D-Glucose + Methanol | extracellular space | 3.2.1.21 | WP_052594100.1 | -
BG_MBDG: Beta glucosidase | H2O + Beta Methylglucoside → D-Glucose + Methanol | extracellular space | 3.2.1.21 | WP_052594100.1 | -
INSCR: Inositol catabolic reactions  lumped | ATP + 2-Inosose → ADP + Dihydroxyacetone phosphate + 2 H+ + Malonate semialdehyde | cytosol | - | WP_052589540.1 and WP_052591409.1 and WP_052591411.1 and WP_052596796.1 and WP_052596798.1 | -
MCA: Methyl cis aconitase | 2-Methylcitrate ⇌ Methylisocitrate | cytosol | - | - | -
PGMT_B: B phosphoglucomutase | Beta D glucose 6 phosphate ⇌ Beta D Glucose 1 phosphate | cytosol | 5.4.2.6 | - | -
S6PG: Salicin 6 phosphate glucohydrolase | H2O + Salicin 6-phosphate → D-Glucose 6-phosphate + 2 Hydroxymethyl phenol | cytosol | 3.2.1.86 | WP_052589246.1 or WP_052594100.1 | -